Organism: Solanum tuberosum
Source: MapMan bin assignment (Mercator4 v7, UniTato)

Polypeptide (4):
PGSC0003DMG400028013, PGSC0003DMG400029662, Soltu.DM.02G021960, Sotub09g016120

2 (2):
Soltu.DM.03G014810, Soltu.DM.05G021590

MapMan bin: Phytohormone action > signalling peptides > NCRP (non-cysteine-rich-peptide) category > CLE-TDIF-peptide activity
Identifier: 10.11.1.8
Parent bin: Phytohormone action > signalling peptides > NCRP (non-cysteine-rich-peptide) category
Child terms with annotated genes: Phytohormone action > signalling peptides > NCRP (non-cysteine-rich-peptide) category > CLE-TDIF-peptide activity > TDIF-precursor polypeptide (4); 10 > 11 > 1 > 8 > 2 (2)
